A KEGG organism pathway
Organism: Varroa jacobsoni (Eukaryotes > Animals > other Arthropods > Chelicerates)
Genes are placed on KEGG's reference pathway by orthology. The organism may not use every step.

[Genes]
* CkIIbeta (111259067): casein kinase II subunit beta [K03115]
* CkIIalpha (111271665): casein kinase II subunit alpha-like [K03097; EC 2.7.11.1]
* Mat89Ba (111267448): nucleolar protein 6-like [K14544]
* 111266149: ribosomal RNA-processing protein 7 homolog A-like [K14545]
* 111269299: uncharacterized protein LOC111269299 [K14546]
* l(3)72Dn (111266144): U3 small nucleolar RNA-associated protein 4 homolog [K14548]
* 111270913: U3 small nucleolar RNA-associated protein 15 homolog [K14549]
* l(2)k09022 (111267598): HEAT repeat-containing protein 1-like [K14550]
* l(2)05287 (111262870): WD repeat-containing protein 75-like isoform X1 [K14552]
* wcd (111260025): U3 small nucleolar RNA-associated protein 18 homolog [K14553]
* 111272420: WD repeat-containing protein 36-like [K14554]
* 111269521: transducin beta-like protein 3 [K14555]
* 111263962: WD repeat-containing protein 3-like [K14556]
* 111261853: U3 small nucleolar RNA-associated protein 6 homolog isoform X1 [K14557]
* 111266192: periodic tryptophan protein 2 homolog [K14558]
* 111259825: U3 small nucleolar ribonucleoprotein protein MPP10-like isoform X1 [K14559]
* 111273708: U3 small nucleolar ribonucleoprotein protein IMP3-like [K14560]
* 111262800: U3 small nucleolar ribonucleoprotein protein IMP4-like [K14561]
* Fib (111267568): rRNA 2'-O-methyltransferase fibrillarin-like [K14563; EC 2.1.1.-]
* Nop56 (111260518): nucleolar protein 56-like [K14564]
* 111266839: uncharacterized protein LOC111266839 [K14564]
* nop5 (111261872): nucleolar protein 58-like [K14565]
* hoip (111260640): 13 kDa ribonucleoprotein-associated protein-like [K12845]
* Nop60B (111260533): putative H/ACA ribonucleoprotein complex subunit 4 [K11131; EC 5.4.99.-]
* NHP2 (111267244): H/ACA ribonucleoprotein complex subunit 2-like protein [K11129]
* 111268342: H/ACA ribonucleoprotein complex subunit 1-like [K11128]
* Bka (111261848): rRNA-processing protein FCF1 homolog [K14566]
* 111260728: U3 small nucleolar RNA-associated protein 14 homolog A-like isoform X1 [K14567]
* drosha (111260705): ribonuclease 3-like isoform X1 [K03685; EC 3.1.26.3]
* 111269434: ribosomal RNA small subunit methyltransferase NEP1-like isoform X1 [K14568; EC 2.1.1.260]
* 111261599: ribosome biogenesis protein BMS1 homolog isoform X1 [K14569]
* l(1)G0020 (111259521): RNA cytidine acetyltransferase-like [K14521; EC 2.3.1.-]
* Rtc1 (111266520): RNA 3'-terminal phosphate cyclase-like protein [K11108]
* Pop1 (111267599): ribonucleases P/MRP protein subunit POP1-like [K01164; EC 3.1.26.5]
* 111267757: uncharacterized protein LOC111267757 isoform X1 [K14523; EC 3.1.26.5]
* Pop4 (111262874): ribonuclease P protein subunit p29-like isoform X1 [K03538; EC 3.1.26.5]
* 111267822: ribonuclease P/MRP protein subunit POP5-like [K03537; EC 3.1.26.5]
* Rpp25 (111263470): ribonuclease P protein subunit p25-like protein [K14525; EC 3.1.26.5]
* Rpp20 (111272156): ribonuclease P protein subunit p20-like [K14527; EC 3.1.26.5]
* 111263307: ribonuclease P protein subunit p30-like [K03539; EC 3.1.26.5]
* 111273757: uncharacterized protein LOC111273757 [K14530; EC 3.1.26.5]
* 111260448: RNA exonuclease 1 homolog [K14570; EC 3.1.-.-]
* 111260911: RNA exonuclease 1 homolog [K14570; EC 3.1.-.-]
* Rexo5 (111266403): uncharacterized protein LOC111266403 [K14570; EC 3.1.-.-]
* 111269621: oligoribonuclease, mitochondrial-like [K13288; EC 3.1.-.-]
* pcm (111264169): 5'-3' exoribonuclease 1-like isoform X1 [K12618; EC 3.1.13.-]
* Rat1 (111268770): 5'-3' exoribonuclease 2 homolog isoform X1 [K12619; EC 3.1.13.-]
* Non1 (111270217): nucleolar GTP-binding protein 1-like [K06943]
* Ns2 (111267130): nucleolar GTP-binding protein 2-like [K14537]
* Ns1 (111269468): guanine nucleotide-binding protein-like 3 homolog [K14538]
* 111265142: nuclear valosin-containing protein-like [K14571]
* 111272419: midasin-like [K14572]
* 111267247: RNA-binding protein 28-like [K14573]
* 111272002: RNA-binding protein NOB1-like [K11883]
* 111260032: GTP-binding nuclear protein Ran-like isoform X1 [K07936]
* Ran (111266277): GTP-binding nuclear protein Ran [K07936]
* emb (111260346): exportin-1-like [K14290]
* Nmd3 (111268232): 60S ribosomal export protein NMD3-like [K07562]
* 111272486: nuclear RNA export factor 1-like [K14284]
* Nxt1 (111263546): NTF2-related export protein 1-like isoform X1 [K14285]
* eIF6 (111262908): eukaryotic translation initiation factor 6-like [K03264]
* Sbds (111260411): ribosome maturation protein SBDS-like [K14574]
* 111268344: elongation factor-like GTPase 1 isoform X1 [K14536; EC 3.6.5.-]
* Ns3 (111272861): large subunit GTPase 1 homolog isoform X1 [K14539; EC 3.6.1.-]
* 111261807: spermatogenesis-associated protein 5-like [K14575]
* Ak6 (111270798): adenylate kinase isoenzyme 6-like [K18532; EC 2.7.4.3]
* RIOK1 (111265681): serine/threonine-protein kinase RIO1-like [K07178; EC 2.7.11.1]
* RIOK2 (111260797): serine/threonine-protein kinase RIO2-like [K07179; EC 2.7.11.1]

This pathway is Ribosome biogenesis in eukaryotes - Varroa jacobsoni.
KEGG pathway vja03008
Class: Genetic Information Processing > Translation
